A KEGG organism pathway
Organism: Paenibacillus amylolyticus (Prokaryotes > Bacteria > Bacilli > Paenibacillus)
The steps and any description are KEGG's general ones. This genome's genes are matched to them by orthology.

[Genes]
icd (V6668_09855): (GenBank) NADP-dependent isocitrate dehydrogenase [K00031; EC 1.1.1.42]
V6668_03465: superoxide dismutase [K04564; EC 1.15.1.1]

The pathway described above: Peroxisome - Paenibacillus amylolyticus
KEGG pathway pamy04146
Class: Cellular Processes > Transport and catabolism
